Organism: Rattus norvegicus (translated from human by orthology)
Evidence: text mining, prediction, high-throughput screens or automatic expansion of pathway diagrams; not curated as such by hand

Text-mined or predicted regulation:
- Transcription factors without a cited paper, each regulates transcription of [this gene product]: A0A8I5ZMQ8, E2f4, Egr1, Esr1, Ets1, Fos, Foxa1, Gata2, Gata3, Hnf4a, Mitf, Runx1, Spi1, Tal1, Tfap2c [PAZAR, DoRothEA confidence D]; Adnp, Arid3a, Maff, Nfyb, Snapc4 [ReMap, DoRothEA confidence D]

Target: Prcp
Identifier: D4AA31